Organism: Kribbella kalugense. Proteins placed by automatic annotation (unreviewed entries).

Sub-pathway: D-alanine from L-alanine
Step 1 of 1: alanine racemase (EC 5.1.1.1). Genes: EV650_3567 (A0A4R7ZIQ3)
  L-alanine = D-alanine [RHEA:20249]

Pathway: D-alanine biosynthesis (amino-acid biosynthesis) in Kribbella kalugense.
